(R)-pantothenate biosynthesis in Thioalkalivibrio paradoxus ARh 1

Class: Cofactor biosynthesis. Proteins placed by automatic annotation (unreviewed entries).

Sub-pathway: (R)-pantoate from 3-methyl-2-oxobutanoate
Step 1 of 2: 3-methyl-2-oxobutanoate hydroxymethyltransferase (EC 2.1.2.11). Genes: panB (THITH_13625, W0DPE9)
  (6R)-5,10-methylene-5,6,7,8-tetrahydrofolate + 3-methyl-2-oxobutanoate + H2O = 2-dehydropantoate + (6S)-5,6,7,8-tetrahydrofolate [RHEA:11824]

Sub-pathway: beta-alanine from L-aspartate
Step 1 of 1: aspartate 1-decarboxylase (EC 4.1.1.11). Genes: panD (THITH_13615, W0DQH6)
  L-aspartate + H(+) = beta-alanine + CO2 [RHEA:19497]

Sub-pathway: (R)-pantothenate from (R)-pantoate and beta-alanine
Step 1 of 1: pantoate--beta-alanine ligase (AMP-forming) (EC 6.3.2.1). Genes: panC (THITH_13620, W0DKZ1)
  (R)-pantoate + beta-alanine + ATP = (R)-pantothenate + AMP + diphosphate + H(+) [RHEA:10912]
